Integrated stress response (ISR) signaling pathway - Kosakonia sacchari
KEGG pathway ksa04156
Organism: Kosakonia sacchari (Prokaryotes > Bacteria > Enterobacteria > Kosakonia)
Derived from the reference map by orthology, which does not show that the pathway is active here.
Class: Cellular Processes > Cell growth and death

## Genes
  C813_09520: molecular chaperone HtpG [K04079]
  C813_08315: tRNA-Met [K14230]
  C813_08335: tRNA-Met [K14230]
  C813_18265: tRNA-Met [K14230]
  C813_18680: tRNA-Met [K14230]
  C813_20060: tRNA-Met [K14230]
  C813_20065: tRNA-Met [K14230]
  C813_11595: molecular chaperone DnaK [K04043]
  C813_13090: chaperonin GroL [K04077; EC 5.6.1.7]
  C813_02175: transporter [K07232; EC 4.3.2.7]
